Regulon: LOC104812829 targets
Species: Tarenaya hassleriana
Database: PlantRegMap
Product: transcription factor MYC4-like
Method: promoter scan with the factor's binding motif, no further support

Genes with the motif in their promoter (428):
LOC104827047 LOC104799187 LOC104820107 LOC104814150 LOC104811611 LOC104817631 LOC104821502 LOC104806604 LOC104800662 LOC104820869 LOC104809754 LOC104807794 LOC104808508 LOC104820692 LOC104825781 LOC104816054 LOC104807736 LOC104818307 LOC104826700 LOC104807511 LOC104817919 LOC104823502 LOC104801971 LOC104819101 LOC104807737
LOC104798430 LOC104802520 LOC104807738 LOC104815932 LOC104805711 LOC104816353 LOC104817323 LOC104814843 LOC104824400 LOC104799704 LOC104807815 LOC104820840 LOC104821354 LOC104812752 LOC104812302 LOC104810026 LOC104827048 LOC104809353 LOC104803452 LOC104826280 LOC104815031 LOC104802796 LOC104810675 LOC104798407 LOC104809350
LOC104802834 LOC104799664 LOC104824469 LOC104800266 LOC104822519 LOC104802534 LOC104813314 LOC104815846 LOC104822984 LOC104815756 LOC104817336 LOC104808306 LOC104808348 LOC104815363 LOC104801466 LOC104827200 LOC104820046 LOC104812339 LOC104805382 LOC104810693 LOC104816950 LOC104808913 LOC104800618 LOC104811309 LOC104805400
LOC104805069 LOC104817262 LOC104821034 LOC104813568 LOC104818074 LOC104821097 LOC104821469 LOC104823047 LOC104806228 LOC104820290 LOC104810069 LOC104825792 LOC104817069 LOC104814888 LOC104826091 LOC104822906 LOC104820988 LOC104809113 LOC104801223 LOC104826593 LOC104816369 LOC104809720 LOC104811224 LOC104818835 LOC104817506
LOC104804255 LOC104798408 LOC104805844 LOC104802982 LOC104798485 LOC104817326 LOC104816913 LOC104819417 LOC104825943 LOC104824251 LOC104798339 LOC104818073 LOC104815422 LOC104805845 LOC104802510 LOC104819303 LOC104825702 LOC104802182 LOC104802283 LOC104801901 LOC104806800 LOC104816148 LOC104812436 LOC104814955 LOC104825246
LOC104827630 LOC104810790 LOC104815881 LOC104821556 LOC104807465 LOC104814919 LOC104811229 LOC104817257 LOC104798378 LOC104827750 LOC104804966 LOC104822075 LOC104798359 LOC104801225 LOC104809623 LOC104806290 LOC104805710 LOC104807550 LOC104807311 LOC104814693 LOC104819263 LOC104801556 LOC104805502 LOC104822730 LOC104819837
LOC104804454 LOC104819862 LOC104812804 LOC104803277 LOC104822762 LOC104806833 LOC104821345 LOC104799186 LOC104808538 LOC104819570 LOC104811335 LOC104815084 LOC104811310 LOC104821269 LOC104802493 LOC104814869 LOC104806705 LOC104800861 LOC104820890 LOC104805264 LOC104816832 LOC104800452 LOC104822429 LOC104801606 LOC104818934
LOC104803609 LOC104810087 LOC104826335 LOC104820674 LOC104803185 LOC104823069 LOC104812278 TRNAN-GUU LOC104815504 LOC104810722 LOC104822192 LOC104813202 LOC104802387 LOC104825848 LOC104817541 LOC104815841 LOC104803296 LOC104813991 LOC104806429 LOC104824518 LOC104814145 LOC104813582 LOC104824822 LOC104802233 LOC104800949
LOC104801972 LOC104806681 LOC104799166 LOC104822030 LOC104814571 LOC104810375 LOC104800882 LOC104825939 LOC104827044 LOC104807542 LOC104808825 LOC104816025 LOC104798337 LOC104824538 LOC104809199 LOC104800206 LOC104819457 LOC104809857 LOC104811263 LOC104819690 LOC104811995 LOC104813931 LOC104816862 LOC104816246 LOC104808577
LOC104809115 LOC104818448 LOC104807955 LOC104820058 LOC104808853 LOC104821973 LOC104813669 LOC104815424 LOC104827549 TRNAS-CGA LOC104805068 LOC104817694 LOC104825559 LOC104813760 LOC104827679 LOC104813121 LOC104815264 LOC104807889 LOC104821328 LOC104814010 LOC104809528 LOC104800537 LOC104802495 LOC104815263 LOC104805750
LOC104813838 LOC104827692 LOC104813990 LOC104823906 LOC104826197 LOC104809856 LOC104814053 LOC104800114 LOC104803032 LOC104802234 LOC104813922 LOC104801831 LOC104800094 LOC104809732 LOC104821151 LOC104823253 LOC104824169 LOC104806548 LOC104809996 LOC104816447 LOC104804456 LOC104817930 LOC104821355 LOC104812185 LOC104810723
LOC104821937 LOC104825085 LOC104811538 LOC104805326 LOC104804122 LOC104809736 LOC104809970 LOC104806779 LOC104800126 LOC104820892 LOC104801512 LOC104804613 LOC104820874 LOC104811620 LOC104801336 LOC104822813 LOC104811214 LOC104810623 LOC104803190 LOC104826168 LOC104816244 LOC104810249 LOC104815379 LOC104805741 LOC104810530
LOC104799516 LOC104806829 LOC104807039 LOC104818288 LOC104823897 LOC104820347 LOC104811964 LOC104815421 LOC104816045 LOC104827566 LOC104816917 LOC104809733 LOC104815337 TRNAH-GUG LOC104825450 LOC104823256 LOC104811625 LOC104825873 LOC104817962 LOC104817417 LOC104823861 LOC104822304 LOC104800904 LOC104817196 LOC104819838
LOC104801092 LOC104818476 LOC104807404 LOC104823543 LOC104807230 LOC104814269 LOC104819264 LOC104810585 LOC104807897 LOC104805182 LOC104821531 LOC104799430 LOC104819504 LOC104798371 LOC104801104 TRNAR-ACG LOC104806248 LOC104819836 LOC104800630 LOC104803432 LOC104802598 LOC104799261 LOC104804166 LOC104802127 LOC104815847
LOC104811693 LOC104810757 LOC104806519 LOC104802300 LOC104801767 LOC104817296 LOC104802941 LOC104812965 LOC104799064 LOC104812799 LOC104827394 LOC104816952 LOC104825244 LOC104824846 LOC104826592 LOC104802957 LOC104821105 LOC104808630 LOC104806834 LOC104798437 LOC104819266 LOC104822149 LOC104802015 TRNAF-GAA LOC104817481
LOC104799937 LOC104818796 LOC104802693 LOC104822092 LOC104799966 LOC104802399 LOC104814566 LOC104807296 LOC104818809 LOC104819419 LOC104805032 LOC104825358 LOC104801728 LOC104826646 LOC104812703 LOC104804146 LOC104803447 LOC104799974 LOC104799644 LOC104827616 LOC104807807 LOC104804008 LOC104800423 LOC104819514 LOC104801523
LOC104800657 LOC104809060 LOC104827736 LOC104818519 LOC104827584 LOC104827438 LOC104810969 LOC104820053 LOC104810898 LOC104818935 LOC104812753 LOC104821346 LOC104824959 LOC104827530 LOC104801264 LOC104809972 LOC104803192 LOC104821213 LOC104822986 TRNAQ-CUG LOC104798992 LOC104806117 LOC104798758 LOC104802531 LOC104811162
LOC104815691 LOC104807899 LOC104810967
